seleno-amino acid biosynthesis (plants)

Organism: Amaranthus hypochondriacus
Source: AhypochondriacusCyc enzyme list, placed on PMN pathways by enzyme name (computationally predicted pathway/genome database)

Identifier: PWY-6936
Synonyms: Se-amino acid biosynthesis; L-selenocysteine and L-selenomethionine biosynthesis
Pathway class: Other Amino Acid Biosynthesis
Evidence in the reference record: computational

Summary (from the reference record of this pathway):
General Background Selenium is an essential micronutrient for animals and humans but has not yet been proven to be an essential micronutrient for land plants [PMID 11683552, 16307305]. There is evidence, however, of Chlamydomonas proteins that contains a selenocysteine residue suggesting that algal species might also require Se0 [PMID 17105189, 12110581]. The health requirement of Se0 for humans and animals can be met by crops and forage plants that contain selenocompounds. Helianthus annuus among the oilseed crops was shown to be a good source for this micronutrient [PMID 15012198]. In addition, there is evidence that certain seleno-compounds, including selenomethionine, have anti-carcinogenic properties [PMID 14748935]. Despite its importance as a micronutrient, higher concentrations of Se0 are toxic to humans, other animals, and plants largely because transporters and enzymes involved in sulfur and sulfo-compound metabolism can often erroneously substitute Se0 for sulfur and can misincorporate seleno-amino acids into proteins [PMID 21913064, 12753978, 16661781]. In general, plants take up both selenate and selenite from soil. A series of reduction steps converts selenate to selenide / hydrogen selenide and this is assimilated into the seleno-amino acids selenocysteine and selenomethionine [PMID 19309459]. In Se accumulator plants, these seleno-amino acids may be modified to create organic seleno-compounds for storage. Seasonal weeds like Silene gallica and Avena sterilis ludoviciana along with perennial weeds like Cirsium arvense employ this strategy and accumulate high amounts of Se0 [PMID 19800657]. Se accumulation can help to protect plants against attacks by prairie dogs, insects, and fungi (see refs in [PMID 21628258]). Other plants, like Arabidopsis thaliana col generate seleno-compounds as well, but rather than storing them, they transform them into less toxic volatile compounds such as dimethyl selenide (DMSe) that can then be released from the plants [PMID 10759525]. This process is also called phytovolatilization [PMID 19656903]. While these strategies directly benefit the plants that employ them, they can also be put to use for the phytoremediation of seleniferous soils that contain dangerously high amounts of Se0. Numerous insights into endogenous seleno-compound metabolism in plants have been gained through efforts to engineer plants that show improved selenium phytoremediation abilities [PMID 15005814, 19800657, 19893365, 17445958, 10759525]. About this pathway Selenocysteine formation likely parallels the cysteine biosynthetic pathway in plants, and may use many of the same enzymes.The first step in cysteine biosynthesis involes a serine acetyltransferase (SAT). While there is definite evidence of enzymes capable of producing O-acetyl-L-serine in Arabidopsis and many other plant species, these enzymes have not yet been explicitly linked to selenium metabolism in planta. In fact, when SAT activity is compared across different Astragalus species that accumulate vastly different levels of selenium, no correlation is detected [PMID 15941393]. Selenocysteine formation is likely to be catalyzed by O-acetyl-L-serine (thiol) lyase (OAS-TL) enzymes and selenocysteine production in the presence of O-acteyl-serine has been measured in a number of plants including including Pisum sativum (pea), clover, and several Astralagus species. This activity could be competitively inhibited by sulfur, and conversely, cysteine biosynthesis could be competetively inhibited by selenium, arguing that these reactions are catalyzed by the same enzymes. Direct evidence for OAS-TL-based production of selenocysteine has only been demonstrated in the bacteria Paracoccus denitrificans to date [PMID 14692], but it is likely that plant OAS-TLs catalyze this reaction, too. L-selenocystathionine production probably depends on the activity of the cystathionine synthase enzymes that play a comparable role in sulfate metabolism. Over-expression of an Arabidopsis CGS1 enzyme in Brassica juncea appears to increase flux through this pathway and leads to higher levels of volatile selenium compound production [PMID 14618405]. Evidence for activity of the next enzyme in the pathway, β-(seleno)cystathionine lyase can be detected in plant extracts from several species including selenium non-accumulators, such as spinach (see L-cystathione β-lyase / β L-selenocystathionase ), pea and Se accumulators, such as Astragalus bisulcatus. As seen for many other enzymes in this pathway, it is active with both the sulfur and selenium analogs. The final step toward selenomethionine biosynthesis could be catalyzed by at least three different types of enzymes if the proteins involved in methionine biosynthesis II also participate in selenomethionine (Se-Met) metabolism. For instance, E.coli has both cobalamin-dependent (2.1.1.13) and cobalamin-independent enzymes (2.1.1.14) that can catalyze the formation of Se-Met [PMID 11078203]. No cobalamin-independent candidates have been found in Arabidopsis. On the other hand, it does have three cobalamin-independent methionine synthases (see 2.1.14) which could also potentially accept selenohomocysteine, but their role in seleno-amino acid biosynthesis has not yet been tested [PMID 15024005]. These seleno-amino acids can be misincorporated during protein synthesis. To prevent this, selenium accumulating or hyperaccumulating plants typically transform them into non-coding seleno-amino acids, such as Se-methylselenocysteine or other related compounds. Non-accumulating plants employ a different strategy and further metabolize these seleno-amino acids into the production of volatile compounds that can be released into the atmosphere [PMID 16307305].

Reactions in order:
1. L-serine + acetyl-CoA => O-acetyl-L-serine + coenzyme A (EC 2.3.1.30; SERINE-O-ACETTRAN-RXN)
   enzyme: serine acetyltransferase, encoded by AH009754, AH008281, AH007973
2. O-acetyl-L-serine + hydrogen selenide => L-selenocysteine + acetate + H+ (EC 2.5.1.47; RXN-12726)
   no enzyme is linked to this step in the database
3. L-selenocysteine + O-phospho-L-homoserine => phosphate + L-selenocystathionine (EC 2.5.1; RXN-12728)
   no enzyme is linked to this step in the database
4. L-selenocystathionine + H2O => seleno-L-homocysteine + pyruvate + ammonium (EC 4.4.1.13; RXN-12729)
   no enzyme is linked to this step in the database
5. seleno-L-homocysteine + 5-methyltetrahydropteroyl tri-L-glutamate => L-selenomethionine + tetrahydropteroyl tri-L-glutamate (EC 2.1.1.14; RXN-12730)
   no enzyme is linked to this step in the database

Genes (3): AH009754, AH008281, AH007973
